IMP biosynthesis via de novo pathway in Kangiella koreensis DSM 16069

Class: Purine metabolism. Proteins placed by automatic annotation (unreviewed entries).

Sub-pathway: IMP from 5-formamido-1-(5-phospho-D-ribosyl)imidazole-4-carboxamide
Step 1 of 1: IMP cyclohydrolase (EC 3.5.4.10); phosphoribosylaminoimidazolecarboxamide formyltransferase (EC 2.1.2.3). Genes: purH (Kkor_0248, C7R7C0)
  IMP + H2O = 5-formamido-1-(5-phospho-D-ribosyl)imidazole-4-carboxamide [RHEA:18445]
  (6R)-10-formyltetrahydrofolate + 5-amino-1-(5-phospho-beta-D-ribosyl)imidazole-4-carboxamide = 5-formamido-1-(5-phospho-D-ribosyl)imidazole-4-carboxamide + (6S)-5,6,7,8-tetrahydrofolate [RHEA:22192]

Sub-pathway: N(1)-(5-phospho-D-ribosyl)glycinamide from 5-phospho-alpha-D-ribose 1-diphosphate
Step 1 of 2: amidophosphoribosyltransferase (EC 2.4.2.14). Genes: purF (Kkor_1480, C7RCA0)
  5-phospho-beta-D-ribosylamine + L-glutamate + diphosphate = 5-phospho-alpha-D-ribose 1-diphosphate + L-glutamine + H2O [RHEA:14905]
Step 2 of 2: phosphoribosylamine--glycine ligase (EC 6.3.4.13). Genes: purD (Kkor_0247, C7R7B9)
  5-phospho-beta-D-ribosylamine + glycine + ATP = N(1)-(5-phospho-beta-D-ribosyl)glycinamide + ADP + phosphate + H(+) [RHEA:17453]

Sub-pathway: N(2)-formyl-N(1)-(5-phospho-D-ribosyl)glycinamide from N(1)-(5-phospho-D-ribosyl)glycinamide (10-formyl THF route)
Step 1 of 1: phosphoribosylglycinamide formyltransferase 1 (EC 2.1.2.2). Genes: purN (Kkor_1687, C7RCV7)
  N(1)-(5-phospho-beta-D-ribosyl)glycinamide + (6R)-10-formyltetrahydrofolate = N(2)-formyl-N(1)-(5-phospho-beta-D-ribosyl)glycinamide + (6S)-5,6,7,8-tetrahydrofolate + H(+) [RHEA:15053]

Sub-pathway: N(2)-formyl-N(1)-(5-phospho-D-ribosyl)glycinamide from N(1)-(5-phospho-D-ribosyl)glycinamide (formate route)
Step 1 of 1: phosphoribosylglycinamide formyltransferase 2 (EC 6.3.1.21). Genes: purT (Kkor_0819, C7RAC0)
  N(1)-(5-phospho-beta-D-ribosyl)glycinamide + formate + ATP = N(2)-formyl-N(1)-(5-phospho-beta-D-ribosyl)glycinamide + ADP + phosphate + H(+) [RHEA:24829]

Sub-pathway: 5-amino-1-(5-phospho-D-ribosyl)imidazole from N(2)-formyl-N(1)-(5-phospho-D-ribosyl)glycinamide
Step 1 of 2: phosphoribosylformylglycinamidine synthase (EC 6.3.5.3). Genes: purL (Kkor_0810, C7RAB1)
  N(2)-formyl-N(1)-(5-phospho-beta-D-ribosyl)glycinamide + L-glutamine + ATP + H2O = 2-formamido-N(1)-(5-O-phospho-beta-D-ribosyl)acetamidine + L-glutamate + ADP + phosphate + H(+) [RHEA:17129]
Step 2 of 2: phosphoribosylformylglycinamidine cyclo-ligase (EC 6.3.3.1). Genes: purM (Kkor_1686, C7RCV6)
  2-formamido-N(1)-(5-O-phospho-beta-D-ribosyl)acetamidine + ATP = 5-amino-1-(5-phospho-beta-D-ribosyl)imidazole + ADP + phosphate + H(+) [RHEA:23032]

Sub-pathway: 5-amino-1-(5-phospho-D-ribosyl)imidazole-4-carboxylate from 5-amino-1-(5-phospho-D-ribosyl)imidazole (N5-CAIR route)
Step 1 of 2: 5-(carboxyamino)imidazole ribonucleotide synthase (EC 6.3.4.18). Genes: purK (Kkor_2394, C7R913)
  5-amino-1-(5-phospho-beta-D-ribosyl)imidazole + hydrogencarbonate + ATP = 5-carboxyamino-1-(5-phospho-D-ribosyl)imidazole + ADP + phosphate + 2 H(+) [RHEA:19317]
Step 2 of 2: 5-(carboxyamino)imidazole ribonucleotide mutase (EC 5.4.99.18). Genes: purE (Kkor_2393, C7R912), purE (Kkor_2613, C7RA02)
  5-carboxyamino-1-(5-phospho-D-ribosyl)imidazole + H(+) = 5-amino-1-(5-phospho-D-ribosyl)imidazole-4-carboxylate [RHEA:13193]

Sub-pathway: 5-amino-1-(5-phospho-D-ribosyl)imidazole-4-carboxamide from 5-amino-1-(5-phospho-D-ribosyl)imidazole-4-carboxylate
Step 1 of 2: phosphoribosylaminoimidazolesuccinocarboxamide synthase (EC 6.3.2.6). Genes: purC (Kkor_2205, C7R7T2)
  5-amino-1-(5-phospho-D-ribosyl)imidazole-4-carboxylate + L-aspartate + ATP = (2S)-2-[5-amino-1-(5-phospho-beta-D-ribosyl)imidazole-4-carboxamido]succinate + ADP + phosphate + 2 H(+) [RHEA:22628]
Step 2 of 2: adenylosuccinate lyase (EC 4.3.2.2). Genes: Kkor_1046 (C7RB23)
  (2S)-2-[5-amino-1-(5-phospho-beta-D-ribosyl)imidazole-4-carboxamido]succinate = 5-amino-1-(5-phospho-beta-D-ribosyl)imidazole-4-carboxamide + fumarate [RHEA:23920]
  N(6)-(1,2-dicarboxyethyl)-AMP = fumarate + AMP [RHEA:16853]
